Pathway: Ubiquinone and other terpenoid-quinone biosynthesis - Streptomyces luteireticuli
KEGG pathway slua00130
Organism: Streptomyces luteireticuli (Prokaryotes > Bacteria > Actinomycetota > Streptomyces)
Genes are placed on KEGG's reference pathway by orthology. The organism may not use every step.
Class: Metabolism > Metabolism of cofactors and vitamins

Ubiquinone (UQ), also called coenzyme Q, and plastoquinone (PQ) are electron carriers in oxidative phosphorylation and photosynthesis, respectively. The quinoid nucleus of ubiquinone is derived from the shikimate pathway; 4-hydroxybenzoate is directly formed from chorismate in bacteria, while it can be formed from either chorismate or tyrosine in yeast. The following biosynthesis of terpenoid moiety involves reactions of prenylation, decarboxylation, and three hydroxylations alternating with three methylations. The order of these reactions are somewhat different between bacteria and yeast. Phylloquinone (vitamin K1), menaquinone (vitamin K2), and tocopherol (vitamin E) are fat-soluble vitamins. Phylloquinone is a compound present in all photosynthetic plants serving as a cofactor for photosystem I-mediated electron transport. Menaquinone is an obligatory component of the electron-transfer pathway in bacteria.

Menaquinone biosynthesis, futalosine pathway (module M00930, complete in this genome)
(1) Chorismate => 3-[(1-Carboxyvinyl)oxy]benzoate. Chorismate <=> 3-[(1-Carboxyvinyl)oxy]benzoate + H2O (R10666, EC 4.2.1.151). Catalysed by chorismate dehydratase: AB8735_18095.
(2) 3-[(1-Carboxyvinyl)oxy]benzoate => 6-Amino-6-deoxyfutalosine. S-Adenosyl-L-methionine + 3-[(1-Carboxyvinyl)oxy]benzoate + H2O <=> 6-Amino-6-deoxyfutalosine + L-Methionine + HCO3- (R10667, EC 2.5.1.120). Catalysed by aminodeoxyfutalosine synthase: mqnE (AB8735_18125).
(3) 6-Amino-6-deoxyfutalosine => Futalosine. 6-Amino-6-deoxyfutalosine + H2O <=> Futalosine + Ammonia (R10695, EC 3.5.4.40). Catalysed by aminodeoxyfutalosine deaminase: AB8735_27120.
(4) Futalosine => Dehypoxanthine futalosine. Futalosine + H2O <=> Dehypoxanthine futalosine + Hypoxanthine (R08587, EC 3.2.2.26). Catalysed by futalosine hydrolase: AB8735_22190.
(5) Dehypoxanthine futalosine => Cyclic dehypoxanthine futalosine. Dehypoxanthine futalosine + S-Adenosyl-L-methionine <=> Cyclic dehypoxanthine futalosine + 5'-Deoxyadenosine + L-Methionine (R08588, EC 1.21.98.1). Catalysed by cyclic dehypoxanthinyl futalosine synthase: mqnC (AB8735_18080).
(6) Cyclic dehypoxanthine futalosine => 1,4-Dihydroxy-6-naphthoate. Cyclic dehypoxanthine futalosine <=> 1,4-Dihydroxy-6-naphthoate + Glycerone (R08589, EC 4.1.99.29). Catalysed by 5,8-dihydroxy-2-naphthoate synthase: AB8735_22185.

Ubiquinone biosynthesis, prokaryotes, chorismate (+ polyprenyl-PP) => ubiquinol (module M00117, partly present)
(1) Chorismate <=> 4-Hydroxybenzoate. Reaction R01302. No gene is listed for this step.
(2) 4-Hydroxybenzoate + all-trans-Polyprenyl diphosphate => 4-Hydroxy-3-polyprenylbenzoate. all-trans-Polyprenyl diphosphate + 4-Hydroxybenzoate <=> 4-Hydroxy-3-polyprenylbenzoate + Diphosphate (R05000, EC 2.5.1.39). Catalysed by 4-hydroxybenzoate polyprenyltransferase: mqnP (AB8735_18145).
(3) 4-Hydroxy-3-polyprenylbenzoate => 2-Polyprenylphenol. 2-Polyprenylphenol + CO2 <=> 4-Hydroxy-3-polyprenylbenzoate (R04985, EC 4.1.1.98). Catalysed by 4-hydroxy-3-polyprenylbenzoate decarboxylase: AB8735_18150; flavin prenyltransferase: AB8735_18140.
(4) 2-Polyprenylphenol => 2-Polyprenyl-6-hydroxyphenol. Reaction R08768. No gene is listed for this step.
(5) 2-Polyprenyl-6-hydroxyphenol => 2-Polyprenyl-6-methoxyphenol. 2-Polyprenyl-6-hydroxyphenol + S-Adenosyl-L-methionine <=> 2-Polyprenyl-6-methoxyphenol + S-Adenosyl-L-homocysteine (R08769, EC 2.1.1.222). Catalysed by 2-polyprenyl-6-hydroxyphenyl methylase / 3-demethylubiquinone-9 3-methyltransferase: AB8735_38555, AB8735_39245.
(6) 2-Polyprenyl-6-methoxyphenol => 2-Methoxy-6-all-trans-polyprenyl-1,4-benzoquinol. Reaction R12658. No gene is listed for this step.
(7) 2-Methoxy-6-all-trans-polyprenyl-1,4-benzoquinol => 5-Methoxy-2-methyl-3-(all-trans-polyprenyl)benzene-1,4-diol. S-Adenosyl-L-methionine + 2-Methoxy-6-all-trans-polyprenyl-1,4-benzoquinol <=> S-Adenosyl-L-homocysteine + 5-Methoxy-2-methyl-3-(all-trans-polyprenyl)benzene-1,4-diol (R09737, EC 2.1.1.201). Catalysed by demethylmenaquinone methyltransferase / 2-methoxy-6-polyprenyl-1,4-benzoquinol methylase: AB8735_18065.
(8) 5-Methoxy-2-methyl-3-(all-trans-polyprenyl)benzene-1,4-diol => 3-Demethylubiquinol. Reaction R12067. No gene is listed for this step.
(9) 3-Demethylubiquinol => Ubiquinol. S-Adenosyl-L-methionine + 3-Demethylubiquinol <=> S-Adenosyl-L-homocysteine + Ubiquinol (R12657, EC 2.1.1.64). Catalysed by 2-polyprenyl-6-hydroxyphenyl methylase / 3-demethylubiquinone-9 3-methyltransferase: AB8735_38555, AB8735_39245.

Further reactions
  Chorismate <=> Isochorismate (R01717, EC 5.4.4.2). Catalysed by isochorismate synthase: dhbC (AB8735_29950).
  Demethylmenaquinol => Menaquinol. Demethylmenaquinol + S-Adenosyl-L-methionine <=> Menaquinol + S-Adenosyl-L-homocysteine (R09736, EC 2.1.1.163). Catalysed by demethylmenaquinone methyltransferase / 2-methoxy-6-polyprenyl-1,4-benzoquinol methylase: AB8735_18065.
  Phylloquinone => Phylloquinol. Phylloquinone + NADH + H+ <=> Phylloquinol + NAD+ (R03816, EC 1.6.5.2). Catalysed by NAD(P)H dehydrogenase (quinone): wrbA (AB8735_28070).
  Menaquinone => Menaquinol. Menaquinone + H+ + NADH <=> Menaquinol + NAD+ (R02964, EC 1.6.5.2). Catalysed by NAD(P)H dehydrogenase (quinone): wrbA.
  3-(4-Hydroxyphenyl)pyruvate => Homogentisate. 3-(4-Hydroxyphenyl)pyruvate + Oxygen <=> Homogentisate + CO2 (R02521, EC 1.13.11.27). Catalysed by 4-hydroxyphenylpyruvate dioxygenase: hppD (AB8735_15515).
  2-Polyprenyl-6-methoxy-1,4-benzoquinone + S-Adenosyl-L-methionine <=> 2-Polyprenyl-3-methyl-6-methoxy-1,4-benzoquinone + S-Adenosyl-L-homocysteine (R08774). Catalysed by demethylmenaquinone methyltransferase / 2-methoxy-6-polyprenyl-1,4-benzoquinol methylase: AB8735_18065.

Modules complete in this genome
  Menaquinone biosynthesis, futalosine pathway (M00930)
